MapMan bin: Lipid metabolism > lipid-A biosynthesis > lipid-A-disaccharide synthase (LpxB)
Species: Solanum lycopersicum
Database: MapMan bin assignment (MapMan store resource 539)
Identifier: 5.6.4
Parent bin: Lipid metabolism > lipid-A biosynthesis

Genes assigned to this bin (1):
- LOC101259762 (probable lipid-A-disaccharide synthase, mitochondrial)
